Central Metabolism in Hymenobacter sedentarius DG5B
Subsystem of EMBL GEMs Hymenobacter sedentarius DG5B, a genome-scale metabolic model of Hymenobacter sedentarius DG5B. It holds 4 reactions and 8 genes.
The model file names no subsystems; reactions are grouped by the subsystem or pathway that their identifiers have in BiGG, VMH, KEGG or MetaCyc, so a group may be only a fragment of its pathway.

- FAD + Glycerol 3-phosphate => Dihydroxyacetone phosphate + FADH2 in the cytosol. Glycerol-3-phosphate dehydrogenase (FAD) (EC 1.1.99.5), encoded by WP_068189789.1.
- Myo-Inositol + NAD+ => H+ + NADH + 2-Inosose in the cytosol. Inositol 2-dehydrogenase (EC 1.1.1.18), encoded by WP_068192231.1 or WP_068198576.1.
- Acetoacetate + Succinyl-CoA => Acetoacetyl-CoA + Succinate in the cytosol. 3-oxoacid CoA-transferase (Succinyl-CoA: acetoacetate) (EC 2.8.3.5), encoded by WP_068192955.1 or WP_068192959.1 or (WP_068192955.1 and WP_068192959.1).
- Menaquinone 8 [cytosol] + Succinate [cytosol] + 2 H+ [periplasm] => Fumarate [cytosol] + 2 H+ [cytosol] + Menaquinol 8 [cytosol]. Fumarate reductase / succinate dehydrogenase (irreversible) (periplasmic, membrane potential dissipating), encoded by WP_068197007.1 and WP_068198857.1 and WP_071885966.1.

Genes: WP_068197007.1, WP_068198857.1, WP_071885966.1, WP_068189789.1, WP_068192231.1, WP_068198576.1, WP_068192955.1, WP_068192959.1